Organism: Alloiococcus otitis ATCC 51267. Proteins placed by automatic annotation (unreviewed entries).

Sub-pathway: carbamoyl phosphate from L-arginine
Step 1 of 2: arginine deiminase (EC 3.5.3.6). Genes: HMPREF9698_00353 (K9EDT7), HMPREF9698_00352 (K9EXR5)
  L-arginine + H2O = L-citrulline + NH4(+) [RHEA:19597]

Pathway: L-arginine degradation via ADI pathway (amino-acid degradation) in Alloiococcus otitis ATCC 51267.
